Target: Exoc4
Organism: Mus musculus (translated from human by orthology)
Identifier: O35382
Protein name: Exocyst complex component 4

Regulation collected from pathway and interaction resources:
1. Ar (Androgen receptor) regulates transcription of Exoc4 [ARACNe-GTEx, HTRIdb, ReMap, DoRothEA confidence C; PMID 20610535]
2. Foxp3 (Forkhead box protein P3) regulates transcription of Exoc4 [HTRIdb; PMID 20554955]
3. Binding partners, no direction known: Birc6 [HPRD, SPIKE; PMID 18329369]; Dlg3 [HPRD, Lit-BM-17; PMID 12738960]; Dtnbp1 [HINT, Lit-BM-17, SPIKE; PMID 33961781, 17043677, 26186194]; Exoc1 [DIP, HINT, IntAct, Lit-BM-17, SPIKE; PMID 19885391, 33961781, 17043677, 31413325, 19889837, 27173435, 17145710]; Exoc2 [HINT, InnateDB, Wang; PMID 17018283, 21241894]; Exoc3 [HINT, InnateDB; PMID 17018283, 33961781]; Exoc6 [HINT, Wang; PMID 25594178, 33961781]; Exoc7 [HINT, HPRD; PMID 12738960, 21241894, 12687004]